XMP biosynthesis via de novo pathway in Dyella choica

Class: Purine metabolism. Proteins placed by automatic annotation (unreviewed entries).

Sub-pathway: XMP from IMP
Step 1 of 1: IMP dehydrogenase (EC 1.1.1.205). Genes: guaB (EKH80_21355, A0A432M0G3)
  IMP + NAD(+) + H2O = XMP + NADH + H(+) [RHEA:11708]
